# Brast03G018100 targets

Organism: Brachypodium stacei
Source: PlantRegMap
Method: promoter motif matches that lie in conserved elements or pass the FunTFBS conservation filter

Targets with a functional binding site (FunTFBS) (25):
Brast01G044100, Brast01G092300, Brast01G111900, Brast01G180300, Brast01G394200, Brast01G394300, Brast02G151300, Brast02G366900, Brast03G138300, Brast03G183600, Brast04G151800, Brast04G238500, Brast04G249500, Brast05G194800, Brast05G249100, Brast07G037300, Brast07G079800, Brast07G087400, Brast07G092400, Brast07G107200, Brast07G163700, Brast08G014700, Brast08G060700, Brast10G085600, Brast10G105500

Targets with a motif in a conserved element (67):
Brast01G108400, Brast09G159400, Brast05G159900, Brast10G065800, Brast05G057800, Brast10G123000, Brast02G068000, Brast10G080700, Brast02G328400, Brast01G334800, Brast05G056400, Brast04G314400, Brast10G019700, Brast08G156600, Brast01G183100, Brast01G223200, Brast09G079700, Brast04G037700, Brast10G148800, Brast05G185200, Brast04G225600, Brast03G292100, Brast04G036400, Brast04G182500, Brast05G132100,
Brast10G141400, Brast01G072600, Brast04G149400, Brast06G203700, Brast06G042300, Brast04G193100, Brast09G154000, Brast01G006900, Brast01G046400, Brast09G178100, Brast01G091300, Brast06G122200, Brast10G187600, Brast04G184500, Brast01G078700, Brast04G021100, Brast01G081400, Brast01G007000, Brast02G347800, Brast02G313700, Brast04G232800, Brast09G152900, Brast02G127000, Brast01G077400, Brast03G081100,
Brast04G126700, Brast10G115300, Brast01G069600, Brast05G218300, Brast02G235600, Brast01G187000, Brast05G189200, Brast03G202500, Brast01G087400, Brast04G200300, Brast10G197800, Brast05G165000, Brast09G169000, Brast02G258600, Brast01G341600, Brast04G136200, Brast01G403800
